Inositol phosphate metabolism - Brachybacterium faecium
KEGG pathway bfa00562
Organism: Brachybacterium faecium (Prokaryotes > Bacteria > Actinomycetota > Brachybacterium)
Genes are placed on KEGG's reference pathway by orthology. The organism may not use every step.
Class: Metabolism > Carbohydrate metabolism

[Reactions]
  1D-myo-Inositol 3-phosphate => myo-Inositol. 1D-myo-Inositol 3-phosphate + H2O <=> myo-Inositol + Orthophosphate (R01187, EC 3.1.3.25). Catalysed by myo-inositol-1(or 4)-monophosphatase: Bfae_13150.
  Inositol 1-phosphate => myo-Inositol. Inositol 1-phosphate + H2O <=> myo-Inositol + Orthophosphate (R01185, EC 3.1.3.25). Catalysed by myo-inositol-1(or 4)-monophosphatase: Bfae_13150.
  myo-Inositol <=> 2,4,6/3,5-Pentahydroxycyclohexanone. myo-Inositol + NAD+ <=> 2,4,6/3,5-Pentahydroxycyclohexanone + NADH + H+ (R01183, EC 1.1.1.18). Catalysed by myo-inositol 2-dehydrogenase / D-chiro-inositol 1-dehydrogenase: Bfae_00380.
  Glycerone phosphate => D-Glyceraldehyde 3-phosphate. D-Glyceraldehyde 3-phosphate <=> Glycerone phosphate (R01015, EC 5.3.1.1). Catalysed by triosephosphate isomerase (TIM): Bfae_15220.
  myo-Inositol 4-phosphate => myo-Inositol. myo-Inositol 4-phosphate + H2O <=> myo-Inositol + Orthophosphate (R01186, EC 3.1.3.25). Catalysed by myo-inositol-1(or 4)-monophosphatase: Bfae_13150.
  1D-chiro-Inositol <=> 1-Keto-D-chiro-inositol. 1D-chiro-Inositol + NAD+ <=> 1-Keto-D-chiro-inositol + NADH + H+ (R09951, EC 1.1.1.369). Catalysed by myo-inositol 2-dehydrogenase / D-chiro-inositol 1-dehydrogenase: Bfae_00380.
